Chorismate biosynthesis in Adlercreutzia hattorii

Class: Metabolic intermediate biosynthesis. Proteins placed by automatic annotation (unreviewed entries).

Sub-pathway: chorismate from D-erythrose 4-phosphate and phosphoenolpyruvate
Step 2 of 7: 3-dehydroquinate synthase (EC 4.2.3.4). Genes: aroB (ADCFC_16690, A0A6F8SM08)
  7-phospho-2-dehydro-3-deoxy-D-arabino-heptonate = 3-dehydroquinate + phosphate [RHEA:21968]
Step 3 of 7: 3-dehydroquinate dehydratase (EC 4.2.1.10). Genes: aroQ (ADCFC_16680, A0A6F8SMQ5)
  3-dehydroquinate = 3-dehydroshikimate + H2O [RHEA:21096]
Step 5 of 7: shikimate kinase (EC 2.7.1.71). Genes: aroK (ADCFC_01900, A0A6F8SII0), aroK (ADCFC_16700, A0A6F8SMA1)
  shikimate + ATP = 3-phosphoshikimate + ADP + H(+) [RHEA:13121]
Step 6 of 7: 3-phosphoshikimate 1-carboxyvinyltransferase (EC 2.5.1.19). Genes: aroA (ADCFC_13960, A0A6F8SKV9)
  3-phosphoshikimate + phosphoenolpyruvate = 5-O-(1-carboxyvinyl)-3-phosphoshikimate + phosphate [RHEA:21256]
Step 7 of 7: chorismate synthase (EC 4.2.3.5). Genes: aroC (ADCFC_16710, A0A6F8SN46)
  5-O-(1-carboxyvinyl)-3-phosphoshikimate = chorismate + phosphate [RHEA:21020]
